PFKL: predicted functional interactions
Reactome functional interaction network. Organism: Homo sapiens.

PFKL has a predicted functional interaction (classifier score) with EEF1A1 (0.90), FOXK1 (0.89), GAPDH (0.88), GPI (0.88), PKM (0.95).